One subsystem of AGORA2 Bacteroides finegoldii ERR1022298, a genome-scale metabolic model of Bacteroides finegoldii ERR1022298, version 2.01: 19 reactions and 16 genes.

1. Deoxyribokinase, EC 2.7.1.15
   ATP + 2-deoxy-D-ribose → 2-deoxy-D-ribose 5-phosphate(2-) + ADP + H+  (cytosol)
   Genes: ERR1022298.contigs.RAST.CDS.1844

2. 2-Deoxy-D-ribose-5-phosphate acetaldehyde-lyase, EC 4.1.2.4
   2-deoxy-D-ribose 5-phosphate(2-) ⇌ Acetaldehyde + Glyceraldehyde 3-phosphate  (cytosol)
   Genes: ERR1022298.contigs.RAST.CDS.159

3. 2-dehydro-3-deoxy-D-gluconate-6-phosphate, EC 4.1.2.14
   2-Dehydro-3-deoxy-D-gluconate 6-phosphate ⇌ Glyceraldehyde 3-phosphate + Pyruvate  (cytosol)
   Genes: ERR1022298.contigs.RAST.CDS.3354 and ERR1022298.contigs.RAST.CDS.3354

4. Transketolase, EC 2.2.1.1
   alpha-D-Ribose 5-phosphate + D-xylulose 5-phosphate(2-) ⇌ Glyceraldehyde 3-phosphate + Sedoheptulose 7-phosphate  (cytosol)
   Genes: ERR1022298.contigs.RAST.CDS.3228

5. Transketolase, EC 2.2.1.1
   D-Erythrose 4-phosphate + D-xylulose 5-phosphate(2-) ⇌ D-Fructose 6-phosphate + Glyceraldehyde 3-phosphate  (cytosol)
   Genes: ERR1022298.contigs.RAST.CDS.3228

6. ATPSedoheptulose 7-phosphate 1-phosphotransferase, EC 2.7.1.11
   ATP + Sedoheptulose 7-phosphate → ADP + H+ + Sedoheptulose 1,7-bisphosphate  (cytosol)
   Genes: ERR1022298.contigs.RAST.CDS.2461 or ERR1022298.contigs.RAST.CDS.1664

7. Sedoheptulose 1,7-bisphosphate D-glyceraldehyde-3-phosphate-lyase, EC 4.1.2.13
   Sedoheptulose 1,7-bisphosphate ⇌ Dihydroxyacetone phosphate + D-Erythrose 4-phosphate  (cytosol)
   Genes: ERR1022298.contigs.RAST.CDS.1402 or ERR1022298.contigs.RAST.CDS.1906

8. beta-D-Glucose-6-phosphateNADP+ 1-oxoreductase, EC 1.1.1.49
   beta-D-glucose 6-phosphate + NADP+ ⇌ 6-phospho-D-glucono-1,5-lactone + H+ + NADPH  (cytosol)
   Genes: ERR1022298.contigs.RAST.CDS.67

9. 6-Phosphogluconolactonase, EC 3.1.1.31
   6-phospho-D-glucono-1,5-lactone + H2O → 6-Phospho-D-gluconate + H+  (cytosol)
   Genes: ERR1022298.contigs.RAST.CDS.66

10. Phosphogluconate Dehydrogenase, EC 1.1.1.351, 1.1.1.44
   6-Phospho-D-gluconate + NADP+ → CO2 + NADPH + D-ribulose 5-phosphate(2-)  (cytosol)
   Genes: ERR1022298.contigs.RAST.CDS.68

11. Ribulose 5-Phosphate 3-Epimerase, EC 5.1.3.1
   D-ribulose 5-phosphate(2-) ⇌ D-xylulose 5-phosphate(2-)  (cytosol)
   Genes: ERR1022298.contigs.RAST.CDS.2769

12. Ribose-5-Phosphate Isomerase, EC 5.3.1.6
   alpha-D-Ribose 5-phosphate ⇌ D-ribulose 5-phosphate(2-)  (cytosol)
   Genes: ERR1022298.contigs.RAST.CDS.3227

13. phosphogluconate dehydrogenase, NAD-dependent
   6-Phospho-D-gluconate + NAD+ → CO2 + NADH + D-ribulose 5-phosphate(2-)  (cytosol)
   Genes: ERR1022298.contigs.RAST.CDS.68

14. glucose 6-phosphate dehydrogenase
   D-Glucose 6-phosphate + NADP+ → 6-phospho-D-glucono-1,5-lactone + H+ + NADPH  (cytosol)
   Genes: ERR1022298.contigs.RAST.CDS.67

15. Ribokinase, EC 2.7.1.15
   ATP + D-ribose → ADP + H+ + alpha-D-Ribose 5-phosphate  (cytosol)
   Genes: ERR1022298.contigs.RAST.CDS.1844

16. Phosphoribosylpyrophosphate Synthetase, EC 2.7.6.1
   ATP + alpha-D-Ribose 5-phosphate ⇌ AMP + H+ + 5-Phospho-alpha-D-ribose 1-diphosphate  (cytosol)
   Genes: ERR1022298.contigs.RAST.CDS.1969

17. D-Ribulokinase, EC 2.7.1.47
   ATP + D-ribulose → ADP + H+ + D-ribulose 5-phosphate(2-)  (cytosol)
   Genes: ERR1022298.contigs.RAST.CDS.3231

18. L-ribulokinase (L-ribulose), EC 2.7.1.16
   ATP + L-Ribulose → ADP + H+ + L-Ribulose 5-phosphate  (cytosol)
   Genes: ERR1022298.contigs.RAST.CDS.3231

19. Xylulokinase, EC 2.7.1.17
   ATP + D-xylulose → ADP + H+ + D-xylulose 5-phosphate(2-)  (cytosol)
   Genes: ERR1022298.contigs.RAST.CDS.1929

Genes: ERR1022298.contigs.RAST.CDS.1844, ERR1022298.contigs.RAST.CDS.159, ERR1022298.contigs.RAST.CDS.3354, ERR1022298.contigs.RAST.CDS.1402, ERR1022298.contigs.RAST.CDS.1906, ERR1022298.contigs.RAST.CDS.67, ERR1022298.contigs.RAST.CDS.68, ERR1022298.contigs.RAST.CDS.2461, ERR1022298.contigs.RAST.CDS.1664, ERR1022298.contigs.RAST.CDS.66, ERR1022298.contigs.RAST.CDS.1969, ERR1022298.contigs.RAST.CDS.3231, ERR1022298.contigs.RAST.CDS.2769, ERR1022298.contigs.RAST.CDS.3227, ERR1022298.contigs.RAST.CDS.3228, ERR1022298.contigs.RAST.CDS.1929

Subsystem: Pentose phosphate pathway